Organism: Musa balbisiana
Source: MbalbisianaCyc enzyme list, placed on PMN pathways by enzyme name (computationally predicted pathway/genome database)

Reaction steps:
1. L-dopachrome => 5,6-dihydroxyindole-2-carboxylate (EC 5.3.3.12)
   enzyme: L-dopachrome tautomerase, encoded by ITC1587_BCHR2_G04766, ITC1587_BCHR5_G12324
2. 5,6-dihydroxyindole-2-carboxylate + dioxygen + a reduced two electron carrier => indole-5,6-quinone-2-carboxylate + 2 H2O + an oxidized electron carrier
   no enzyme is linked to this step in the database
3. H+ + L-dopachrome => 5,6-dihydroxyindole + CO2 (spontaneous)
4. 5,6-dihydroxyindole + dioxygen + a reduced two electron carrier => indole-5,6-quinone + 2 H2O + an oxidized electron carrier
   no enzyme is linked to this step in the database
5. indole-5,6-quinone + indole-5,6-quinone-2-carboxylate + 5,6-dihydroxyindole-2-carboxylate + 5,6-dihydroxyindole => melanochrome
   no enzyme is linked to this step in the database
   follows step 2
6. n melanochrome => eumelanin
   no enzyme is linked to this step in the database

Genes (2): ITC1587_BCHR2_G04766, ITC1587_BCHR5_G12324

The pathway described above is: eumelanin biosynthesis

Identifier: PWY-6498
Synonyms: melanochrome biosynthesis; melanogenesis
Pathway class: Other Biosynthesis
Evidence in the reference record: computational

Summary (from the reference record of this pathway):
Summary from MetaCyc:

Eumelanin is a common type of melanin pigment, which is found in hair and skin. There are two types of eumelanin, black and brown, which differ by their pattern of polymer bonds. A small amount of black eumelanin in the absence of other pigments causes grey hair, while a small amount of brown eumelanin in the absence of other pigments causes yellow (blond) color hair.

Spectroscopic studies of the biosynthesis of eumelanin showed that it takes place in three chromophoric phases. The first phase corresponds to the formation of the red pigment L-dopachrome (λmax 475 nm) (see L-dopa and L-dopachrome biosynthesis). The second phase corresponds to a purple intermediate, which was designated melanochrome, with a broad absorption maximum at 540 nm, and the third phase is characterized by a general absorption due to eumelanin.

The oxidation of L-dopachrome to melanochrome occurs spontaneously in vitro but has been shown to be under enzymatic control in vivo. L-dopachrome is converted into two compounds - a spontaneous decarboxylation to 5,6-dihydroxyindole, and an enzymatic tautomerization to 5,6-dihydroxyindole-2-carboxylate [PMID 4031539]. Both of these products are then oxidized to quinones, which are polymerized to form melanochrome and eventually eumelanin.

In vertebrates, the pathway involves the activities of three related proteins, all members of the tyrosinase gene family: tyrosinase (HS01248), tyrosinase-related protein 1 (G-11989) and tyrosinase-related protein 2 (G-11991).

The enzymatic activities of tyrosinase and tyrosinase-related protein 2 (L-dopachrome tautomerase) are well established. Tyrosinase is the initial, rate-limiting enzyme of melanogenesis, catalyzing the first two steps from L-tyrosine via L-dopa to dopaquinone, which goes through a series of spontaneous reactions yielding L-dopachrome (see L-dopa and L-dopachrome biosynthesis). Subsequently, the G-11991-encoded L-dopachrome tautomerase converts L-dopachrome into 5,6-dihydroxyindole-2-carboxylate (DHICA).

The role of the third family member, G-11989, is less clear. Despite its structural similarity to Tyr and Dct, the enzymatic function of Tyrp1 is controversial and might be species-specific [PMID 11775055]. A MONOMER-15620 (DHICA oxidase) activity has been demonstrated for the murine G-11989 protein [PMID 8027058, 7813420, 7855068], but in humans HS01248 and not TYRP1 performs this function [PMID 9758418, 11171088]. As Tyr and Tyrp1 are part of the ‘melanogenic complex’ and are known to form heterodimers, it is possible that the main function of human Tyrp1 is to stabilize tyrosinase [PMID 7787879, 9822646, 18042623].

The two products of L-dopachrome oxidation, indole-5,6-quinone and indole-5,6-quinone-2-carboxylate, polymerize to form a mixture of different dimers and trimers, known under the name melanochrome. The polymerization can be induced by the presence of certain metal ions such as Ni2+ or Zn2+, but could also be catalyzed enzymatically by tyrosinase or by peroxidases. Different routes were shown to result in the formation of different compounds. For example, studies using 5,6-dihydroxyindole as substrate found that the predominant product was the 2-2'-linked dimer 2-(5,6-dihydroxy-1H-indol-2-yl)-1H-indole-5,6-diol when metal ions were added, but the 2-4'-linked dimer 2-(5,6-dihydroxy-1H-indol-4-yl)-1H-indole-5,6-diol when tyrosinase was added. When peroxidase was added to the reaction, the 2-4'-linked dimer was still formed, but a third product, the 2-7'-linked dimer 2-(5,6-dihydroxy-1H-indol-7-yl)-1H-indole-5,6-diol was also present. Similarly, when indole-5,6-quinone-2-carboxylate was used as substrate, the predominant product was the 4-4'-linked dimer 4-(2-carboxylato-5,6-dihydroxy-1H-indol-4-yl)-5,6-dihydroxy-1H-indole-2-carboxylate when metal ions were added, but the 4-7'-linked dimer 7-(2-carboxylato-5,6-dihydroxy-1H-indol-4-yl)-5,6-dihydroxy-1H-indole-2-carboxylate when tyrosinase was added.

Defects in TYR result in various forms of albinism. Mutations in TYRP1 in mice result in brown fur, but mutations in the human gene result in a form of oculocutaneous albinism (OCA3).
